Transport, Outer Membrane in Acidihalobacter prosperus V6
Subsystem of EMBL GEMs Acidihalobacter prosperus V6, a genome-scale metabolic model of Acidihalobacter prosperus V6. It holds 22 reactions and 8 genes.
The model file names no subsystems; reactions are grouped by the subsystem or pathway that their identifiers have in BiGG, VMH, KEGG or MetaCyc, so a group may be only a fragment of its pathway.

1. 3OXOADPt LPAREN ex RPAREN
   3-Oxoadipate [extracellular space] <-> 3-Oxoadipate [periplasm]

2. 4-Hydroxybenzoate transport (extracellular)
   4-Hydroxybenzoate [extracellular space] <-> 4-Hydroxybenzoate [periplasm]
   Genes: WP_083250930.1

3. Arsenate transporter (extracellular to periplasm)
   Arsenate [extracellular space] <-> Arsenate [periplasm]
   Genes: WP_083250930.1

4. CHOLS LPAREN ex RPAREN
   Choline sulfate [extracellular space] <-> Choline sulfate [periplasm]
   Genes: WP_038087338.1

5. Fatty acid (dodecanoate) transport via facilitated irreversible diffusion (extracellular to periplasm)
   Dodecanoate (n-C12:0) [extracellular space] -> Dodecanoate (n-C12:0) [periplasm]
   Genes: WP_070073789.1

6. Fe-enterobactin transport via ton system (extracellular)
   Fe-enterobactin [extracellular space] + H+ [periplasm] -> H+ [cytosol] + Fe-enterobactin [periplasm]

7. Guanine transport via diffusion (extracellular to periplasm)
   Guanine [extracellular space] <-> Guanine [periplasm]
   Genes: WP_083250930.1

8. Hexadecanoate transport via facilitated irreversible diffusion (extracellular to periplasm)
   Hexadecanoate (n-C16:0) [extracellular space] -> Hexadecanoate (n-C16:0) [periplasm]
   Genes: WP_070073789.1

9. Hexadecenoate transport via facilitated irreversible diffusion (extracellular to periplasm)
   Hexadecenoate (n-C16:1) [extracellular space] -> Hexadecenoate (n-C16:1) [periplasm]
   Genes: WP_070073789.1

10. 4-hydroxyphenylacetate transport via diffusion (extracellular to periplasm)
   4-Hydroxyphenylacetate [extracellular space] <-> 4-Hydroxyphenylacetate [periplasm]
   Genes: WP_070073174.1

11. KDO(2)-lipid IV A transport via vector (periplasm to extracellular)
   KDO(2)-lipid IV(A) [periplasm] -> KDO(2)-lipid IV(A) [extracellular space]

12. Octadecanoate transport via facilitated irreversible diffusion (extracellular to periplasm)
   Octadecanoate (n-C18:0) [extracellular space] -> Octadecanoate (n-C18:0) [periplasm]
   Genes: WP_070073789.1

13. Octadecenoate (n-C18:1) transport via facilitated irreversible diffusion (extracellular to periplasm)
   Octadecenoate (n-C18:1) [extracellular space] -> Octadecenoate (n-C18:1) [periplasm]
   Genes: WP_070073789.1

14. Oxalate:Formate antiporter (extracellular to periplasm)
   Oxalate [extracellular space] <-> Oxalate [periplasm]
   Genes: WP_083250930.1

15. Salmochelin S4 Fe III transport via ton system extracellular
   H+ [periplasm] + Salmochelin-S4-Fe-III [extracellular space] -> H+ [cytosol] + Salmochelin-S4-Fe-III [periplasm]

16. Toluene  outer membrane porin transport
   Toluene [extracellular space] <-> Toluene [periplasm]
   Genes: WP_083250646.1 or WP_083250930.1

17. Tetradecanoate transport via facilitated irreversible diffusion (extracellular to periplasm)
   Tetradecanoate (n-C14:0) [extracellular space] -> Tetradecanoate (n-C14:0) [periplasm]
   Genes: WP_070073789.1

18. Tetradecenoate transport via facilitated irreversible diffusion (extracellular to periplasm)
   Tetradecenoate (n-C14:1) [extracellular space] -> Tetradecenoate (n-C14:1) [periplasm]
   Genes: WP_070073789.1

19. Novobiocin transport via diffusion (extracellular to periplasm)
   Novobiocin [extracellular space] <-> Novobiocin [periplasm]
   Genes: none (spontaneous)

20. Novobiocin transport via TolC system
   H+ [periplasm] + Novobiocin [periplasm] -> H+ [cytosol] + Novobiocin [extracellular space]
   Genes: WP_070071696.1 and WP_070072692.1 and WP_070073766.1

21. Rifampin transport via diffusion (extracellular to periplasm)
   Rifampin [extracellular space] <-> Rifampin [periplasm]
   Genes: none (spontaneous)

22. Rifampin transport via TolC system
   H+ [periplasm] + Rifampin [periplasm] -> H+ [cytosol] + Rifampin [extracellular space]
   Genes: WP_070071696.1 and WP_070072692.1 and WP_070073766.1

Genes: WP_083250930.1, WP_038087338.1, WP_070073789.1, WP_070073174.1, WP_070071696.1, WP_070072692.1, WP_070073766.1, WP_083250646.1